A KEGG organism pathway
Organism: Telopea speciosissima (New South Wales waratah) (Eukaryotes > Plants > Eudicots > Protea family)
The steps and any description are KEGG's general ones. This genome's genes are matched to them by orthology.

[Reaction sequence 1]
(1) Uracil <=> 5,6-Dihydrouracil. 5,6-Dihydrouracil + NADP+ <=> Uracil + NADPH + H+ (R00978, EC 1.3.1.2). Catalysed by dihydropyrimidine dehydrogenase (NADP+): 122656241.
(2) 5,6-Dihydrouracil => 3-Ureidopropionate. 5,6-Dihydrouracil + H2O <=> 3-Ureidopropionate (R02269, EC 3.5.2.2). Catalysed by dihydropyrimidinase: 122641640, 122641641, 122642924, 122667767, 122667768.
(3) 3-Ureidopropionate => beta-Alanine. 3-Ureidopropionate + H2O <=> beta-Alanine + CO2 + Ammonia (R00905, EC 3.5.1.6). Catalysed by beta-ureidopropionase: 122662450.
(4) New starting compound: Thymine => (R)-5,6-Dihydrothymine. (R)-5,6-Dihydrothymine + NADP+ <=> Thymine + NADPH + H+ (R01415, EC 1.3.1.2). Catalysed by dihydropyrimidine dehydrogenase (NADP+): 122656241.
(5) (R)-5,6-Dihydrothymine => (R)-3-Ureidoisobutyrate. (R)-5,6-Dihydrothymine + H2O <=> (R)-3-Ureidoisobutyrate (R03055, EC 3.5.2.2). Catalysed by dihydropyrimidinase: 122641640, 122641641, 122642924, 122667767, 122667768.
(6) (R)-3-Ureidoisobutyrate => (R)-3-Amino-2-methylpropanoate. (R)-3-Ureidoisobutyrate + H2O <=> (R)-3-Amino-2-methylpropanoate + CO2 + Ammonia (R04666, EC 3.5.1.6). Catalysed by beta-ureidopropionase: 122662450.

[Reaction sequence 2 (genes listed for only part of it)]
(1) Pantothenate => D-4'-Phosphopantothenate. Reaction R03018. No gene is listed for this step.
(2) D-4'-Phosphopantothenate => (R)-4'-Phosphopantothenoyl-L-cysteine. ATP + D-4'-Phosphopantothenate + L-Cysteine <=> AMP + Diphosphate + (R)-4'-Phosphopantothenoyl-L-cysteine (R04230, EC 6.3.2.51). Catalysed by phosphopantothenate---cysteine ligase (ATP): 122661913.
(3) (R)-4'-Phosphopantothenoyl-L-cysteine => Pantetheine 4'-phosphate. (R)-4'-Phosphopantothenoyl-L-cysteine <=> Pantetheine 4'-phosphate + CO2 (R03269, EC 4.1.1.36). Catalysed by phosphopantothenoylcysteine decarboxylase: 122663651, 122670024.
(4) Pantetheine 4'-phosphate <=> Dephospho-CoA. ATP + Pantetheine 4'-phosphate <=> Diphosphate + Dephospho-CoA (R03035, EC 2.7.7.3). Catalysed by pantetheine-phosphate adenylyltransferase: 122671646.
(5) Dephospho-CoA => CoA. ATP + Dephospho-CoA <=> ADP + CoA (R00130, EC 2.7.1.24). Catalysed by dephospho-CoA kinase: 122650283, 122663829.

[Reaction sequence 3 (genes listed for only part of it)]
(1) 3-Methyl-2-oxobutanoic acid => 2-Dehydropantoate. 5,10-Methylenetetrahydrofolate + 3-Methyl-2-oxobutanoic acid + H2O <=> Tetrahydrofolate + 2-Dehydropantoate (R01226, EC 2.1.2.11). Catalysed by 3-methyl-2-oxobutanoate hydroxymethyltransferase: 122664974.
(2) 2-Dehydropantoate <=> (R)-Pantoate. Reaction R02472. No gene is listed for this step.
(3) New starting compound: Spermine => 3-Aminopropanal. Spermine + Oxygen + H2O <=> Spermidine + 3-Aminopropanal + Hydrogen peroxide (R09076, EC 1.5.3.17). Catalysed by polyamine oxidase: 122646703, 122651308, 122664493.
(4) 3-Aminopropanal => beta-Alanine. 3-Aminopropanal + NAD+ + H2O <=> beta-Alanine + NADH + H+ (R00904, EC 1.2.1.3). Catalysed by aldehyde dehydrogenase (NAD+): 122654835, 122657354, 122660094, 122661917, 122667949, 122667950, 122671445.
(5) (R)-Pantoate + beta-Alanine => Pantothenate. ATP + (R)-Pantoate + beta-Alanine <=> AMP + Diphosphate + Pantothenate (R02473, EC 6.3.2.1). Catalysed by pantoate--beta-alanine ligase: 122663715.

[Further reactions]
  L-Valine <=> 3-Methyl-2-oxobutanoic acid. L-Valine + 2-Oxoglutarate <=> 3-Methyl-2-oxobutanoic acid + L-Glutamate (R01214, EC 2.6.1.42). Catalysed by branched-chain amino acid aminotransferase: 122657101, 122660579, 122661033, 122667626.
  Pantetheine 4'-phosphate <=> Dephospho-CoA. Dephospho-CoA + H2O <=> Pantetheine 4'-phosphate + AMP (R03036, EC 3.6.1.9). Catalysed by ectonucleotide pyrophosphatase/phosphodiesterase family member 1/3: 122656638, 122669769.
  CoA + Apo-[acyl-carrier protein] => Acyl-carrier protein + Adenosine 3',5'-bisphosphate. CoA + Apo-[acyl-carrier protein] <=> Adenosine 3',5'-bisphosphate + Acyl-carrier protein (R01625, EC 2.7.8.-). Catalysed by 4'-phosphopantetheinyl transferase: 122641575, 122669059.
  Pyruvate => (S)-2-Acetolactate. (S)-2-Acetolactate + CO2 <=> 2 Pyruvate (R00226, EC 2.2.1.6). Catalysed by acetolactate synthase I/II/III large subunit: 122664342, 122667596, 122667597; acetolactate synthase I/III small subunit: 122656026.
  (S)-2-Acetolactate => (R)-2,3-Dihydroxy-3-methylbutanoate. (R)-2,3-Dihydroxy-3-methylbutanoate + NADP+ <=> (S)-2-Acetolactate + NADPH + H+ (R04439, EC 1.1.1.86). Catalysed by ketol-acid reductoisomerase: 122640029, 122651900.
  (R)-2,3-Dihydroxy-3-methylbutanoate => 3-Methyl-2-oxobutanoic acid. (R)-2,3-Dihydroxy-3-methylbutanoate <=> 3-Methyl-2-oxobutanoic acid + H2O (R04441, EC 4.2.1.9). Catalysed by dihydroxy-acid dehydratase: 122655964.

This pathway is Pantothenate and CoA biosynthesis - Telopea speciosissima (New South Wales waratah).
KEGG pathway tss00770
Class: Metabolism > Metabolism of cofactors and vitamins

[Modules complete in this genome]
  Valine/isoleucine biosynthesis, pyruvate => valine / 2-oxobutanoate => isoleucine (M00019)
  Pyrimidine degradation, uracil => beta-alanine, thymine => 3-aminoisobutanoate (M00046)
